AGORA2 Clostridium baratii str Sullivan: Reactions with no subsystem
Organism: Clostridium baratii str Sullivan
7 reactions and 7 genes.

- ADP [cytosol] + 4 H+ [extracellular space] + phosphate [cytosol] -> ATP [cytosol] + H2O [cytosol] + 3 H+ [cytosol]. ATP synthase (four protons for one ATP) (EC 3.6.3.14), encoded by U729_RS08015 and unknown genes and U729_RS08000 and U729_RS08005 and U729_RS07995 and U729_RS08010 and unknown genes.
- 2 H+ [cytosol] + 0.5 O2 [cytosol] + Ubiquinol-8 [cytosol] -> H2O [cytosol] + 2 H+ [extracellular space] + Ubiquinone-8 [cytosol]. cytochrome oxidase bd (ubiquinol-8: 2 protons) (EC 1.10.3.14), encoded by unknown gene and U729_RS12195 and unknown genes.
- Reduced ferredoxin -> Oxidized ferredoxin + Hydrogen in the cytosol. hydrogen:ferredoxin oxidoreductase (EC 1.12.7.2), no gene assigned.
- 2 H+ [cytosol] + Nitrate [cytosol] + Ubiquinol-8 [cytosol] -> H2O [cytosol] + 2 H+ [extracellular space] + Nitrite [cytosol] + Ubiquinone-8 [cytosol]. Nitrate reductase (Ubiquinol-8) (EC 1.7.99.4), encoded by U729_RS08950.
- 5 H+ + 3 NADH + Nitrite -> 2 H2O + 3 NAD+ + Ammonium in the cytosol. nitrite Reductase (NADH) (EC 1.7.1.15), encoded by unknown gene and U729_RS08950 and unknown gene.
- 2 H+ [cytosol] + Menaquinol 8 [cytosol] + Nitrate [cytosol] -> H2O [cytosol] + 2 H+ [extracellular space] + Menaquinone 8 [cytosol] + Nitrite [cytosol]. Nitrate reductase (Menaquinol-8) (EC 1.7.99.4), encoded by U729_RS08950.
- 0.0079397 10-Formyltetrahydrofolate + 0.0079397 2-Demethylmenaquinone 8 + 0.0079397 5-Methyltetrahydrofolate + 0.0079397 acyl carrier protein + 0.0018061 Peptidoglycan polymer (n subunits) + 0.0079397 Adenosylcobalamin + 0.0018061 Anteisoheptadecanoyllipoteichoic acid (n=24), linked, unsubstituted + 0.0018061 Anteisoheptadecanoyllipoteichoic acid (n=24), linked, N-acetyl-D-glucosamine + 0.0018061 Anteisoheptadecanoyllipoteichoic acid (n=24), linked, D-alanine substituted + 0.0018061 Anteisoheptadecanoyllipoteichoic acid (n=24), linked, glucose substituted + 0.26756 L-alanine + 0.0079397 S-Adenosyl-L-methionine + 0.1934 L-arginine + 0.14833 L-asparagine + 0.14833 L-aspartate + 41.2914 ATP + 0.0079397 calcium(2+) + 0.0079397 Chloride + 0.0085871 cardiolipin (tetraoctadecanoyl, n-C18:0) + 0.0085871 cardiolipin (14-methyl-hexadecanoyl, anteiso-C17) + 0.0085871 cardiolipin (15-methyl-hexadecanoyl, iso-C17) + 0.0079397 CoA + 0.0079397 Co2+ + 0.026124 CTP + 0.0079397 Cu2+ + 0.056954 L-cysteine + 0.019273 dATP + 0.0076069 dCTP + 0.0076069 dGTP + DNA replication + 0.019273 dTTP + 0.0079397 FAD + 0.0079397 Fe2+ + 0.0079397 Fe3+ + 0.261 L-glutamine + 0.261 L-glutamate + 0.40933 Glycine + 0.0018061 glycerol teichoic acid (n=45), linked, unsubstituted + 0.0018061 glycerol teichoic acid (n=45), linked, D-ala substituted + 0.0018061 glycerol teichoic acid (n=45), linked, glucose substituted + 0.0079397 Reduced glutathione + 0.042403 GTP + 41.257 H+ + 0.081948 L-histidine + 0.0018061 Isoheptadecanoyllipoteichoic acid (n=24), linked, unsubstituted + 0.0018061 Isoheptadecanoyllipoteichoic acid (n=24), linked, N-acetyl-D-glucosamine + 0.0018061 Isoheptadecanoyllipoteichoic acid (n=24), linked, D-alanine substituted + 0.0018061 Isoheptadecanoyllipoteichoic acid (n=24), linked, glucose substituted + 0.27043 L-isoleucine + 0.0079397 potassium + 0.34746 L-leucine + 0.3237 L-lysine + 0.1135 L-methionine + 0.0079397 magnesium + 0.0079397 Mn2+ + 0.0079397 Menaquinone 8 + 0.0079397 NAD+ + 0.0079397 NADP+ + 0.0085871 phosphatidylethanolamine (dioctadecanoyl, n-C18:0) + 0.0085871 Phosphatidylethanolamine (14-methyl-hexadecanoyl, anteiso-C17) + 0.0085871 Phosphatidylethanolamine (15-methyl-hexadecanoyl, iso-C17) + 0.0085871 Phosphatidylglycerol (dioctadecanoyl, n-C18:0) + 0.0085871 Phosphatidylglycerol (14-methyl-hexadecanoyl, anteiso-C17) + 0.0085871 Phosphatidylglycerol (15-methyl-hexadecanoyl, iso-C17) + 0.17619 L-phenylalanine + 0.0079397 Protoheme + 0.16103 L-proline + Protein biosynthesis + 0.0079397 Putrescine + 0.0079397 Pyridoxal 5-phosphate + 0.0079397 Ubiquinone-8 + 0.0079397 Riboflavin + RNA transcription + 0.21675 L-serine + 0.0079397 Siroheme + 0.0079397 sulfate + 0.0079397 Spermidine + 0.0018061 Stearoyllipoteichoic acid (n=24), linked, unsubstituted + 0.0018061 Stearoyllipoteichoic acid (n=24), linked, N-acetyl-D-glucosamine + 0.0018061 Stearoyllipoteichoic acid (n=24), linked, D-alanine substituted + 0.0018061 Stearoyllipoteichoic acid (n=24), linked, glucose substituted + 0.0018061 minor teichoic acid (acetylgalactosamine glucose phosphate, n=30) + 0.0079397 5,6,7,8-Tetrahydrofolate + 0.0079397 Thiamine diphosphate + 0.18684 L-threonine + 0.054496 L-tryptophan + 0.11104 L-tyrosine + 0.0018061 Undecaprenyl diphosphate + 0.028225 UTP + 0.30772 L-valine + 0.0079397 Zinc -> 0.0072242 Peptidoglycan polymer (n-1 subunits) + 41.257 ADP + 0.0079397 apoprotein + Produced biomass + 0.0079397 Cobinamide + 0.0079397 5,6-Dimethylbenzimidazole + 45.354 H2O + 41.2491 phosphate + 0.18491 Diphosphate in the cytosol. bio1, no gene assigned.